UDP-N-acetyl-alpha-D-glucosamine biosynthesis in Gardnerella vaginalis

Class: Nucleotide-sugar biosynthesis. Proteins placed by automatic annotation (unreviewed entries).

Sub-pathway: UDP-N-acetyl-alpha-D-glucosamine from N-acetyl-alpha-D-glucosamine 1-phosphate
Step 1 of 1: UDP-N-acetylglucosamine diphosphorylase (EC 2.7.7.23); glucosamine-1-phosphate N-acetyltransferase (EC 2.3.1.157). Genes: glmU (AXE76_02435, A0A3E1IQ12)
  N-acetyl-alpha-D-glucosamine 1-phosphate + UTP + H(+) = UDP-N-acetyl-alpha-D-glucosamine + diphosphate [RHEA:13509]
  alpha-D-glucosamine 1-phosphate + acetyl-CoA = N-acetyl-alpha-D-glucosamine 1-phosphate + CoA + H(+) [RHEA:13725]
